L-threonine biosynthesis in Agaricus bisporus var. burnettii JB137-S8

Class: Amino-acid biosynthesis. Proteins placed by automatic annotation (unreviewed entries).

Sub-pathway: L-threonine from L-aspartate
Step 2 of 5: aspartate-semialdehyde dehydrogenase (EC 1.2.1.11). Genes: AGABI1DRAFT_84332 (K5XWZ2)
  L-aspartate 4-semialdehyde + phosphate + NADP(+) = 4-phospho-L-aspartate + NADPH + H(+) [RHEA:24284]
Step 3 of 5: homoserine dehydrogenase (EC 1.1.1.3). Genes: AGABI1DRAFT_115285 (K5VSC5)
  L-homoserine + NADP(+) = L-aspartate 4-semialdehyde + NADPH + H(+) [RHEA:15761]

Not placed at a step:
Other members. Genes: AGABI1DRAFT_60666 (K5VVF6)
